Siroheme biosynthesis in Oceaniovalibus guishaninsula JLT2003

Class: Porphyrin-containing compound metabolism. Proteins placed by automatic annotation (unreviewed entries).

Sub-pathway: sirohydrochlorin from precorrin-2
Step 1 of 1: precorrin-2 dehydrogenase (EC 1.3.1.76). Genes: OCGS_0781 (K2GR68)
  precorrin-2 + NAD(+) = sirohydrochlorin + NADH + 2 H(+) [RHEA:15613]

Not placed at a step:
Other members. Genes: OCGS_0469 (K2HRJ1)
